# Pyrimidine metabolism - Gasterosteus aculeatus (three-spined stickleback)
KEGG pathway gat00240
Organism: Gasterosteus aculeatus (three-spined stickleback) (Eukaryotes > Animals > Fishes > other Teleostei)
Projected from a reference pathway through KEGG orthologs, so not all of it need apply to this organism.
Class: Metabolism > Nucleotide metabolism

Pyrimidine degradation, uracil => beta-alanine, thymine => 3-aminoisobutanoate (module M00046, complete in this genome)
(1) Uracil <=> 5,6-Dihydrouracil. 5,6-Dihydrouracil + NADP+ <=> Uracil + NADPH + H+ (R00978, EC 1.3.1.2). Catalysed by dihydropyrimidine dehydrogenase (NADP+): dpydb (120816280).
(2) 5,6-Dihydrouracil <=> 3-Ureidopropionate. 5,6-Dihydrouracil + H2O <=> 3-Ureidopropionate (R02269, EC 3.5.2.2). Catalysed by dihydropyrimidinase: dpys (120811164).
(3) 3-Ureidopropionate => beta-Alanine. 3-Ureidopropionate + H2O <=> beta-Alanine + CO2 + Ammonia (R00905, EC 3.5.1.6). Catalysed by beta-ureidopropionase: upb1 (120830357).
(4) New starting compound: Thymine <=> (R)-5,6-Dihydrothymine. (R)-5,6-Dihydrothymine + NADP+ <=> Thymine + NADPH + H+ (R01415, EC 1.3.1.2). Catalysed by dihydropyrimidine dehydrogenase (NADP+): dpydb.
(5) (R)-5,6-Dihydrothymine <=> (R)-3-Ureidoisobutyrate. (R)-5,6-Dihydrothymine + H2O <=> (R)-3-Ureidoisobutyrate (R03055, EC 3.5.2.2). Catalysed by dihydropyrimidinase: dpys.
(6) (R)-3-Ureidoisobutyrate => (R)-3-Amino-2-methylpropanoate. (R)-3-Ureidoisobutyrate + H2O <=> (R)-3-Amino-2-methylpropanoate + CO2 + Ammonia (R04666, EC 3.5.1.6). Catalysed by beta-ureidopropionase: upb1.

Pyrimidine deoxyribonucleotide biosynthesis, UDP => dTTP (module M00938, complete in this genome)
(1) UDP => dUDP. dUDP + Thioredoxin disulfide + H2O <=> Thioredoxin + UDP (R02018, EC 1.17.4.1). Catalysed by ribonucleoside-diphosphate reductase subunit M1: 120808701, 120822018; ribonucleoside-diphosphate reductase subunit M2: rrm2b (120826239), 120815243, 120815250.
(2) dUDP <=> dUTP. ATP + dUDP <=> ADP + dUTP (R02331, EC 2.7.4.6). Catalysed by nucleoside-diphosphate kinase: nme6 (120808126), nme7 (120824047), 120819550, nme4 (120827514), nme3 (120827933); adenylate/nucleoside-diphosphate kinase: ak9 (120807900).
(3) dUTP => dUMP. dUTP + H2O <=> dUMP + Diphosphate (R02100, EC 3.6.1.23). Catalysed by dUTP diphosphatase: dut (120812157).
(4) dUMP => dTMP. dUMP + 5,10-Methylenetetrahydrofolate <=> Dihydrofolate + dTMP (R02101, EC 2.1.1.45). Catalysed by thymidylate synthase: tyms (120811567).
(5) dTMP => dTDP. ATP + dTMP <=> ADP + dTDP (R02094, EC 2.7.4.9). Catalysed by dTMP kinase: dtymk (120823714).
(6) dTDP <=> dTTP. ATP + dTDP <=> ADP + dTTP (R02093, EC 2.7.4.6). Catalysed by nucleoside-diphosphate kinase: nme6, nme7, 120819550, nme4, nme3; adenylate/nucleoside-diphosphate kinase: ak9.

Pyrimidine ribonucleotide biosynthesis, UMP => UDP/UTP,CDP/CTP (module M00052, complete in this genome)
(1) UMP <=> UDP. ATP + UMP <=> ADP + UDP (R00158, EC 2.7.4.14). Catalysed by UMP-CMP kinase: cmpk (120815853); UMP-CMP kinase 2, mitochondrial: cmpk2 (120833252).
(2) UDP <=> UTP. ATP + UDP <=> ADP + UTP (R00156, EC 2.7.4.6). Catalysed by nucleoside-diphosphate kinase: nme6, nme7, 120819550, nme4, nme3; adenylate/nucleoside-diphosphate kinase: ak9.
(3) UTP => CTP. ATP + UTP + Ammonia <=> ADP + Orthophosphate + CTP (R00571, EC 6.3.4.2). Catalysed by CTP synthase: ctps1b (120810199), ctps1a (120826793). Alternatively: ATP + UTP + L-Glutamine + H2O <=> ADP + Orthophosphate + CTP + L-Glutamate (R00573, EC 6.3.4.2). Catalysed by CTP synthase: ctps1b, ctps1a.
(4) CTP <=> CDP. ATP + CDP <=> ADP + CTP (R00570, EC 2.7.4.6). Catalysed by nucleoside-diphosphate kinase: nme6, nme7, 120819550, nme4, nme3; adenylate/nucleoside-diphosphate kinase: ak9.

Deoxyribonucleotide biosynthesis, ADP/GDP/CDP/UDP => dATP/dGTP/dCTP/dUTP (module M00053, complete in this genome)
(1) ADP => dADP. dADP + Thioredoxin disulfide + H2O <=> Thioredoxin + ADP (R02017, EC 1.17.4.1). Catalysed by ribonucleoside-diphosphate reductase subunit M1: 120808701, 120822018; ribonucleoside-diphosphate reductase subunit M2: rrm2b, 120815243, 120815250.
(2) dADP => dATP. ATP + dADP <=> ADP + dATP (R01137, EC 2.7.4.6). Catalysed by nucleoside-diphosphate kinase: nme6, nme7, 120819550, nme4, nme3; adenylate/nucleoside-diphosphate kinase: ak9.
(3) New starting compound: GDP => dGDP. dGDP + Thioredoxin disulfide + H2O <=> GDP + Thioredoxin (R02019, EC 1.17.4.1). Catalysed by ribonucleoside-diphosphate reductase subunit M1: 120808701, 120822018; ribonucleoside-diphosphate reductase subunit M2: rrm2b, 120815243, 120815250.
(4) dGDP => dGTP. ATP + dGDP <=> ADP + dGTP (R01857, EC 2.7.4.6). Catalysed by nucleoside-diphosphate kinase: nme6, nme7, 120819550, nme4, nme3; adenylate/nucleoside-diphosphate kinase: ak9.
(5) New starting compound: CDP => dCDP. dCDP + Thioredoxin disulfide + H2O <=> Thioredoxin + CDP (R02024, EC 1.17.4.1). Catalysed by ribonucleoside-diphosphate reductase subunit M1: 120808701, 120822018; ribonucleoside-diphosphate reductase subunit M2: rrm2b, 120815243, 120815250.
(6) dCDP <=> dCTP. ATP + dCDP <=> ADP + dCTP (R02326, EC 2.7.4.6). Catalysed by nucleoside-diphosphate kinase: nme6, nme7, 120819550, nme4, nme3; adenylate/nucleoside-diphosphate kinase: ak9.
(7) New starting compound: UDP => dUDP. Reaction R02018 (120808701, 120822018, rrm2b, 120815243, 120815250), as in step 1 of module M00938.
(8) dUDP <=> dUTP. Reaction R02331 (nme6, nme7, 120819550, nme4, nme3, ak9), as in step 2 of module M00938.

De novo pyrimidine biosynthesis, glutamine (+ PRPP) => UMP (module M00051, partly present)
(1) L-Glutamine => Carbamoyl phosphate. 2 ATP + L-Glutamine + HCO3- + H2O <=> 2 ADP + Orthophosphate + L-Glutamate + Carbamoyl phosphate (R00575, EC 6.3.5.5). Catalysed by carbamoyl-phosphate synthase / aspartate carbamoyltransferase / dihydroorotase: cad (120807858).
(2) Carbamoyl phosphate => N-Carbamoyl-L-aspartate. Carbamoyl phosphate + L-Aspartate <=> Orthophosphate + N-Carbamoyl-L-aspartate (R01397, EC 2.1.3.2). Catalysed by carbamoyl-phosphate synthase / aspartate carbamoyltransferase / dihydroorotase: cad.
(3) N-Carbamoyl-L-aspartate <=> (S)-Dihydroorotate. (S)-Dihydroorotate + H2O <=> N-Carbamoyl-L-aspartate (R01993, EC 3.5.2.3). Catalysed by carbamoyl-phosphate synthase / aspartate carbamoyltransferase / dihydroorotase: cad.
(4) (S)-Dihydroorotate <=> Orotate. (S)-Dihydroorotate + Quinone <=> Orotate + Hydroquinone (R01868, EC 1.3.5.2). Catalysed by dihydroorotate dehydrogenase: dhodh (120810521).
(5) Orotate + 5-Phospho-alpha-D-ribose 1-diphosphate <=> Orotidine 5'-phosphate. Orotidine 5'-phosphate + Diphosphate <=> Orotate + 5-Phospho-alpha-D-ribose 1-diphosphate (R01870, EC 2.4.2.10). Catalysed by uridine monophosphate synthetase: umps (120834183).
(6) Orotidine 5'-phosphate => UMP. Orotidine 5'-phosphate <=> UMP + CO2 (R00965, EC 4.1.1.23). Catalysed by uridine monophosphate synthetase: umps.

Further reactions
  UMP => Uridine. UMP + H2O <=> Uridine + Orthophosphate (R00963, EC 3.1.3.5). Catalysed by 5'-nucleotidase: 120832250, 120832575, 120833177, 120807957, 120809249, nt5c2b (120825128), 120819171, nt5c1aa (120825965), 120820486; 5'-nucleotidase: nt5e (120807721).
  Uridine => UMP. ATP + Uridine <=> ADP + UMP (R00964, EC 2.7.1.48). Catalysed by uridine kinase: uck1 (120831511), uck2a (120823523), si:ch211-243j20.2 (120808060), uckl1a (120828769), 120815099, 120815100, uck2b (120815652).
  Uracil <=> Pseudouridine 5'-phosphate. Uracil + D-Ribose 5-phosphate <=> Pseudouridine 5'-phosphate + H2O (R01055, EC 4.2.1.70). Catalysed by pseudouridylate synthase / pseudouridine kinase: zgc:136858 (120809115).
  Uridine => UMP. UTP + Uridine <=> UDP + UMP (R00967). Catalysed by uridine kinase: uck1, uck2a, si:ch211-243j20.2, uckl1a, 120815099, 120815100, uck2b.
  Uridine => UMP. GTP + Uridine <=> GDP + UMP (R00968, EC 2.7.1.48). Catalysed by uridine kinase: uck1, uck2a, si:ch211-243j20.2, uckl1a, 120815099, 120815100, uck2b.
  Uridine => UMP. ITP + Uridine <=> IDP + UMP (R00970). Catalysed by uridine kinase: uck1, uck2a, si:ch211-243j20.2, uckl1a, 120815099, 120815100, uck2b.
  Uridine <=> Uracil. Uridine + Orthophosphate <=> Uracil + alpha-D-Ribose 1-phosphate (R01876, EC 2.4.2.3). Catalysed by uridine phosphorylase: upp2 (120833553), upp1 (120810653).
  Uridine => UMP. dGTP + Uridine <=> dGDP + UMP (R01880). Catalysed by uridine kinase: uck1, uck2a, si:ch211-243j20.2, uckl1a, 120815099, 120815100, uck2b.
  Uridine => UMP. dTTP + Uridine <=> dTDP + UMP (R02097). Catalysed by uridine kinase: uck1, uck2a, si:ch211-243j20.2, uckl1a, 120815099, 120815100, uck2b.
  Uridine => UMP. dCTP + Uridine <=> dCDP + UMP (R02327). Catalysed by uridine kinase: uck1, uck2a, si:ch211-243j20.2, uckl1a, 120815099, 120815100, uck2b.
  Uridine => UMP. dUTP + Uridine <=> dUDP + UMP (R02332). Catalysed by uridine kinase: uck1, uck2a, si:ch211-243j20.2, uckl1a, 120815099, 120815100, uck2b.
  UDP => UMP. UDP + H2O <=> UMP + Orthophosphate (R00155, EC 3.6.1.5, 3.6.1.6). Catalysed by apyrase: entpd1 (120819180), entpd3 (120811216); ectonucleoside triphosphate diphosphohydrolase 5/6: entpd5a (120833328), 120807988, entpd6 (120821090); soluble calcium-activated nucleotidase 1: 120825244, cant1a (120827966); ectonucleoside triphosphate diphosphohydrolase 4: entpd4 (120830489).
  dUMP => dUDP. ATP + dUMP <=> ADP + dUDP (R02098, EC 2.7.4.9). Catalysed by dTMP kinase: dtymk.
  dUMP => Deoxyuridine. dUMP + H2O <=> Deoxyuridine + Orthophosphate (R02102, EC 3.1.3.5, 3.1.3.89). Catalysed by 5'-nucleotidase: 120832250, 120832575, 120833177, 120807957, 120809249, nt5c2b, 120819171, nt5c1aa, 120820486; 5'-deoxynucleotidase: hddc2 (120808186); 5'-nucleotidase: nt5e.
  Deoxyuridine => dUMP. ATP + Deoxyuridine <=> ADP + dUMP (R02099, EC 2.7.1.21). Catalysed by thymidine kinase: tk1 (120824820), tk2 (120820370).
  Deoxyuridine <=> Uracil. Deoxyuridine + Orthophosphate <=> Uracil + 2-Deoxy-D-ribose 1-phosphate (R02484, EC 2.4.2.3, 2.4.2.4). Catalysed by uridine phosphorylase: upp2, upp1; thymidine phosphorylase: 120818389.
  dTMP => Thymidine. dTMP + H2O <=> Thymidine + Orthophosphate (R01569, EC 3.1.3.5, 3.1.3.89). Catalysed by 5'-nucleotidase: 120832250, 120832575, 120833177, 120807957, 120809249, nt5c2b, 120819171, nt5c1aa, 120820486; 5'-deoxynucleotidase: hddc2; 5'-nucleotidase: nt5e.
  Thymidine => dTMP. ATP + Thymidine <=> ADP + dTMP (R01567, EC 2.7.1.21). Catalysed by thymidine kinase: tk1, tk2.
  Thymidine <=> Thymine + 2-Deoxy-D-ribose 1-phosphate. Thymidine + Orthophosphate <=> Thymine + 2-Deoxy-D-ribose 1-phosphate (R01570, EC 2.4.2.4). Catalysed by thymidine phosphorylase: 120818389.
  dTDP => dTMP. dTDP + H2O <=> dTMP + Orthophosphate (R02092, EC 3.6.1.5). Catalysed by apyrase: entpd1, entpd3.
  dTTP => dTDP. dTTP + H2O <=> dTDP + Orthophosphate (R02095, EC 3.6.1.5). Catalysed by apyrase: entpd1, entpd3.
  dTTP => dTMP. dTTP + H2O <=> dTMP + Diphosphate (R11323, EC 3.6.1.9, 3.6.1.-). Catalysed by ectonucleotide pyrophosphatase/phosphodiesterase family member 1/3: enpp1 (120808179), 120826804; putative bifunctional nucleoside triphosphate pyrophosphatase / methyltransferase: asmtl (120833730).
  UTP => UDP. UTP + H2O <=> UDP + Orthophosphate (R00159, EC 3.6.1.5). Catalysed by apyrase: entpd1, entpd3.
  UTP => UMP. UTP + H2O <=> UMP + Diphosphate (R00662, EC 3.6.1.9, 3.6.1.-). Catalysed by ectonucleotide pyrophosphatase/phosphodiesterase family member 1/3: enpp1, 120826804; putative bifunctional nucleoside triphosphate pyrophosphatase / methyltransferase: asmtl.
  CTP => CMP. CTP + H2O <=> CMP + Diphosphate (R00515, EC 3.6.1.9, 3.6.1.-). Catalysed by ectonucleotide pyrophosphatase/phosphodiesterase family member 1/3: enpp1, 120826804; putative bifunctional nucleoside triphosphate pyrophosphatase / methyltransferase: asmtl.
  Cytidine => CMP. ATP + Cytidine <=> ADP + CMP (R00513, EC 2.7.1.48). Catalysed by uridine kinase: uck1, uck2a, si:ch211-243j20.2, uckl1a, 120815099, 120815100, uck2b.
  CMP => Cytidine. CMP + H2O <=> Cytidine + Orthophosphate (R00511, EC 3.1.3.5, 3.1.3.91). Catalysed by 5'-nucleotidase: 120832250, 120832575, 120833177, 120807957, 120809249, nt5c2b, 120819171, nt5c1aa, 120820486; 5'-nucleotidase: nt5e; 7-methylguanosine nucleotidase: nt5c3a (120810240), 120819481, 120828453.
  Cytidine => CMP. UTP + Cytidine <=> UDP + CMP (R00516). Catalysed by uridine kinase: uck1, uck2a, si:ch211-243j20.2, uckl1a, 120815099, 120815100, uck2b.
  CMP <=> CDP. ATP + CMP <=> ADP + CDP (R00512, EC 2.7.4.14). Catalysed by UMP-CMP kinase: cmpk; UMP-CMP kinase 2, mitochondrial: cmpk2.
  CDP => CMP. CDP + H2O <=> CMP + Orthophosphate (R00514, EC 3.6.1.5). Catalysed by apyrase: entpd1, entpd3.
  dCTP => dCMP. dCTP + H2O <=> dCMP + Diphosphate (R01668, EC 3.6.1.12). Catalysed by dCTP diphosphatase: dctpp1 (120825120).
  dCMP => dUMP. dCMP + H2O <=> dUMP + Ammonia (R01663, EC 3.5.4.12). Catalysed by dCMP deaminase: dctd (120825785).
  dCMP => Deoxycytidine. dCMP + H2O <=> Deoxycytidine + Orthophosphate (R01664, EC 3.1.3.5, 3.1.3.89). Catalysed by 5'-nucleotidase: 120832250, 120832575, 120833177, 120807957, 120809249, nt5c2b, 120819171, nt5c1aa, 120820486; 5'-deoxynucleotidase: hddc2; 5'-nucleotidase: nt5e.
  Deoxycytidine => dCMP. ATP + Deoxycytidine <=> ADP + dCMP (R01666, EC 2.7.1.74). Catalysed by deoxycitidine/deoxyadenosine/deoxyguanosine kinase: 120832171.
  dCMP <=> dCDP. ATP + dCMP <=> ADP + dCDP (R01665, EC 2.7.4.14). Catalysed by UMP-CMP kinase: cmpk; UMP-CMP kinase 2, mitochondrial: cmpk2.
  2'-Deoxy-5-hydroxymethylcytidine-5'-diphosphate => 2'-Deoxy-5-hydroxymethylcytidine-5'-triphosphate. 2'-Deoxy-5-hydroxymethylcytidine-5'-diphosphate + ATP <=> 2'-Deoxy-5-hydroxymethylcytidine-5'-triphosphate + ADP (R00139, EC 2.7.4.6). Catalysed by nucleoside-diphosphate kinase: nme6, nme7, 120819550, nme4, nme3.
  Deoxycytidine => Deoxyuridine. Deoxycytidine + H2O <=> Deoxyuridine + Ammonia (R02485, EC 3.5.4.5). Catalysed by cytidine deaminase: 120835280, 120822540.
  Cytidine => CMP. GTP + Cytidine <=> GDP + CMP (R00517, EC 2.7.1.48). Catalysed by uridine kinase: uck1, uck2a, si:ch211-243j20.2, uckl1a, 120815099, 120815100, uck2b.
  Cytidine => CMP. dATP + Cytidine <=> dADP + CMP (R01548). Catalysed by uridine kinase: uck1, uck2a, si:ch211-243j20.2, uckl1a, 120815099, 120815100, uck2b.
  Cytidine => Uridine. Cytidine + H2O <=> Uridine + Ammonia (R01878, EC 3.5.4.5). Catalysed by cytidine deaminase: 120835280, 120822540.
  Cytidine => CMP. dGTP + Cytidine <=> dGDP + CMP (R02091). Catalysed by uridine kinase: uck1, uck2a, si:ch211-243j20.2, uckl1a, 120815099, 120815100, uck2b.
  Cytidine => CMP. dCTP + Cytidine <=> dCDP + CMP (R02371). Catalysed by uridine kinase: uck1, uck2a, si:ch211-243j20.2, uckl1a, 120815099, 120815100, uck2b.
  Cytidine => CMP. dUTP + Cytidine <=> dUDP + CMP (R02372). Catalysed by uridine kinase: uck1, uck2a, si:ch211-243j20.2, uckl1a, 120815099, 120815100, uck2b.
  CTP => CDP. CTP + H2O <=> CDP + Orthophosphate (R00569, EC 3.6.1.5). Catalysed by apyrase: entpd1, entpd3.
  P1,P4-Bis(5'-uridyl) tetraphosphate => UTP. P1,P4-Bis(5'-uridyl) tetraphosphate + H2O <=> UTP + UMP (R00969, EC 3.6.1.17). Catalysed by bis(5'-nucleosidyl)-tetraphosphatase: nudt2 (120834604).
  Pseudouridine => Pseudouridine 5'-phosphate. ATP + Pseudouridine <=> ADP + Pseudouridine 5'-phosphate (R03315, EC 2.7.1.83). Catalysed by pseudouridylate synthase / pseudouridine kinase: zgc:136858.

Compounds on the reference map, across all species
UDP; DNA; RNA; CMP; CTP; L-Glutamine; UTP; Urea; beta-Alanine; UMP; Uracil; CDP; 5-Phospho-alpha-D-ribose 1-diphosphate; Carbamoyl phosphate; Thymine; Thymidine; 3-Oxopropanoate; dCMP; Orotate; Uridine; (S)-Dihydroorotate; dTDP; dTMP; dUMP; Cytosine; Malonate; 5,6-Dihydrouracil; N-Carbamoyl-L-aspartate; dCTP; dTTP; dUTP; Cytidine; Deoxyuridine; 2-Deoxy-D-ribose 1-phosphate; dCDP; Barbiturate; Deoxycytidine; 3',5'-Cyclic CMP; 3-Hydroxypropanoate; Orotidine 5'-phosphate; Pseudouridine 5'-phosphate; (R)-3-Amino-2-methylpropanoate; dUDP; 3'-UMP; Carbamate; Pseudouridine; Methylmalonate; 2',3'-Cyclic CMP; 2',3'-Cyclic UMP; 5-Methylcytosine; 3-Ureidopropionate; 5-Hydroxymethyldeoxycytidylate; 5-Methylbarbiturate; 3'-CMP; P1,P4-Bis(5'-uridyl) tetraphosphate; 2'-Deoxy-5-hydroxymethylcytidine-5'-diphosphate; 2'-Deoxy-5-hydroxymethylcytidine-5'-triphosphate; 3-Oxo-3-ureidopropanoate; (Z)-3-Ureidoacrylate peracid; (Z)-3-Peroxyaminoacrylate; Aminoacrylate; Ureidoacrylate; 3-Oxo-3-ureidoisobutyrate; (R)-5,6-Dihydrothymine; (R)-3-Ureidoisobutyrate; 3',5'-Cyclic UMP

Modules complete in this genome
  Pyrimidine degradation, uracil => beta-alanine, thymine => 3-aminoisobutanoate (M00046)
  Pyrimidine ribonucleotide biosynthesis, UMP => UDP/UTP,CDP/CTP (M00052)
  Deoxyribonucleotide biosynthesis, ADP/GDP/CDP/UDP => dATP/dGTP/dCTP/dUTP (M00053)
  Pyrimidine deoxyribonucleotide biosynthesis, UDP => dTTP (M00938)

Related pathways
  Pentose phosphate pathway; Arginine biosynthesis; Alanine, aspartate and glutamate metabolism; Valine, leucine and isoleucine degradation; beta-Alanine metabolism
